MapMan bin: Vesicle trafficking > ER export trafficking > Coat protein II (COPII) coatomer machinery > coat protein recruiting
Species: Vanilla planifolia
Database: MapMan bin assignment (PLAZA 5.0)
Identifier: 22.1.1.2
Parent bin: Vesicle trafficking > ER export trafficking > Coat protein II (COPII) coatomer machinery
Child terms with annotated genes: Vesicle trafficking > ER export trafficking > Coat protein II (COPII) coatomer machinery > coat protein recruiting > small GTPase (Sar1) (2); Vesicle trafficking > ER export trafficking > Coat protein II (COPII) coatomer machinery > coat protein recruiting > Sar1-GTPase-regulating protein (Sec16) (4)

Vesicle trafficking > ER export trafficking > Coat protein II (COPII) coatomer machinery > coat protein recruiting > small GTPase (Sar1) (2):
HPP92_010934, HPP92_018270

Vesicle trafficking > ER export trafficking > Coat protein II (COPII) coatomer machinery > coat protein recruiting > Sar1-GTPase-regulating protein (Sec16) (4):
HPP92_005331, HPP92_005368, HPP92_005369, HPP92_005334
